# Plant organogenesis > leaf formation > adaxial polarity > regulatory AS1-AS2 complex > transcriptional regulator component *(AS1)

Organism: Solanum tuberosum
Source: MapMan bin assignment (Mercator4 v7, UniTato)

Genes assigned to this bin (1):
- Soltu.DM.09G002130

Identifier: 29.1.1.3.1
Parent bin: Plant organogenesis > leaf formation > adaxial polarity > regulatory AS1-AS2 complex
